Teichoic acid biosynthesis - Gardnerella swidsinskii
KEGG pathway gsw00552
Organism: Gardnerella swidsinskii (Prokaryotes > Bacteria > Actinomycetota > Gardnerella)
Genes are placed on KEGG's reference pathway by orthology. The organism may not use every step.
Class: Metabolism > Glycan biosynthesis and metabolism

Reactions
  CDP-choline + (FucNAc4N)1 (GalNAc)2 (Glc)1 (Rib-ol)1 (P)1 (PP-Und)1 => (Cho)1 (FucNAc4N)1 (GalNAc)2 (Glc)1 (Rib-ol)1 (P)2 (PP-Und)1. CDP-choline + G13199 <=> CMP + G13200 (R12821, EC 2.7.8.-). Catalysed by lipopolysaccharide cholinephosphotransferase: K9E37_02345.
  UDP-N-acetyl-D-glucosamine + di-trans,poly-cis-Undecaprenyl phosphate => N-Acetyl-alpha-D-glucosaminyl-diphospho-ditrans,octacis-undecaprenol. UDP-N-acetyl-D-glucosamine + di-trans,poly-cis-Undecaprenyl phosphate <=> N-Acetyl-alpha-D-glucosaminyl-diphospho-ditrans,octacis-undecaprenol + UMP (R12859, EC 2.7.8.33). Catalysed by UDP-GlcNAc:undecaprenyl-phosphate/decaprenyl-phosphate GlcNAc-1-phosphate transferase: K9E37_01765.
  UDP-D-glucose + 1,2-Diacyl-sn-glycerol => alpha-Glc-DAG. UDP-D-glucose + 1,2-Diacyl-sn-glycerol <=> UDP + alpha-Glc-DAG (R12902, EC 2.4.1.337). Catalysed by 1,2-diacylglycerol 3-alpha-glucosyltransferase: K9E37_05105.
